Organism: Homo sapiens
Evidence: text mining, prediction, high-throughput screens or automatic expansion of pathway diagrams; not curated as such by hand

Text-mined or predicted regulation:
- GSK3B (Glycogen synthase kinase-3 beta) acts on [this gene product] [NetworKIN; PMID 17570479]
- Transcription factors without a cited paper, each regulates transcription of [this gene product]: CEBPA, CTCF, E2F4, ETS1, FOXA1, GATA3, STAT1, TFAP2C [PAZAR, DoRothEA confidence D]; GLYR1 [ReMap, DoRothEA confidence D]
- Phosphorylation at Ser986 by GSK3B [KEA; PMID 17570479]

Target: MED14
Identifier: O60244
Protein name: Mediator of RNA polymerase II transcription subunit 14